Organism: Chlamydomonas reinhardtii
Source: MapMan bin assignment (PLAZA 5.0)

Genes assigned to this bin (1):
- CHLRE_10g424200v5 (uncharacterized protein)

MapMan bin: Cell cycle organisation > DNA replication > elongation > DNA polymerase epsilon complex > non-catalytic component Dpb2
Identifier: 13.2.3.3.2
Parent bin: Cell cycle organisation > DNA replication > elongation > DNA polymerase epsilon complex
